A KEGG organism pathway
Organism: Martelella endophytica (Prokaryotes > Bacteria > Alphaproteobacteria > Martelella)
The steps and any description are KEGG's general ones. This genome's genes are matched to them by orthology.

## Reaction sequence 1
1) Acetyl-[acyl-carrier protein] + Malonyl-[acyl-carrier protein] => Acetoacetyl-[acp]. Acetyl-[acyl-carrier protein] + Malonyl-[acyl-carrier protein] <=> Acetoacetyl-[acp] + CO2 + Acyl-carrier protein (R04355, EC 2.3.1.179, 2.3.1.41). Catalysed by 3-oxoacyl-[acyl-carrier-protein] synthase I: TM49_20635; 3-oxoacyl-[acyl-carrier-protein] synthase II: TM49_14650, TM49_17165, TM49_17170.
2) Acetoacetyl-[acp] <=> (3R)-3-Hydroxybutanoyl-[acyl-carrier protein]. (3R)-3-Hydroxybutanoyl-[acyl-carrier protein] + NADP+ <=> Acetoacetyl-[acp] + NADPH + H+ (R04533, EC 1.1.1.100). Catalysed by 3-oxoacyl-[acyl-carrier protein] reductase: TM49_02705, TM49_04110, TM49_09380, TM49_11565, TM49_12060, TM49_12385, TM49_13115, TM49_14390, TM49_14640, TM49_16765, TM49_21920, TM49_21940.
3) (3R)-3-Hydroxybutanoyl-[acyl-carrier protein] <=> But-2-enoyl-[acyl-carrier protein]. (3R)-3-Hydroxybutanoyl-[acyl-carrier protein] <=> But-2-enoyl-[acyl-carrier protein] + H2O (R04428, EC 4.2.1.59). Catalysed by 3-hydroxyacyl-[acyl-carrier protein] dehydratase / trans-2-decenoyl-[acyl-carrier protein] isomerase: TM49_20630; 3-hydroxyacyl-[acyl-carrier-protein] dehydratase: TM49_14960, TM49_17175.
4) But-2-enoyl-[acyl-carrier protein] <=> Butyryl-[acp]. Butyryl-[acp] + NAD+ <=> But-2-enoyl-[acyl-carrier protein] + NADH + H+ (R04429, EC 1.3.1.9). Catalysed by enoyl-[acyl-carrier protein] reductase I: TM49_10830, TM49_20640. Alternatively: Butyryl-[acp] + NADP+ <=> But-2-enoyl-[acyl-carrier protein] + NADPH + H+ (R04430, EC 1.3.1.10). Catalysed by enoyl-[acyl-carrier protein] reductase I: TM49_10830, TM49_20640.
5) Butyryl-[acp] + Malonyl-[acyl-carrier protein] => 3-Oxohexanoyl-[acp]. Butyryl-[acp] + Malonyl-[acyl-carrier protein] <=> 3-Oxohexanoyl-[acp] + CO2 + Acyl-carrier protein (R04952, EC 2.3.1.179, 2.3.1.41). Catalysed by 3-oxoacyl-[acyl-carrier-protein] synthase I: TM49_20635; 3-oxoacyl-[acyl-carrier-protein] synthase II: TM49_14650, TM49_17165, TM49_17170.
6) 3-Oxohexanoyl-[acp] <=> (3R)-3-Hydroxyhexanoyl-[acyl-carrier protein]. (3R)-3-Hydroxyhexanoyl-[acyl-carrier protein] + NADP+ <=> 3-Oxohexanoyl-[acp] + NADPH + H+ (R04953, EC 1.1.1.100). Catalysed by 3-oxoacyl-[acyl-carrier protein] reductase: TM49_02705, TM49_04110, TM49_09380, TM49_11565, TM49_12060, TM49_12385, TM49_13115, TM49_14390, TM49_14640, TM49_16765, TM49_21920, TM49_21940.
7) (3R)-3-Hydroxyhexanoyl-[acyl-carrier protein] <=> trans-Hex-2-enoyl-[acp]. (3R)-3-Hydroxyhexanoyl-[acyl-carrier protein] <=> trans-Hex-2-enoyl-[acp] + H2O (R04954, EC 4.2.1.59). Catalysed by 3-hydroxyacyl-[acyl-carrier protein] dehydratase / trans-2-decenoyl-[acyl-carrier protein] isomerase: TM49_20630; 3-hydroxyacyl-[acyl-carrier-protein] dehydratase: TM49_14960, TM49_17175.
8) trans-Hex-2-enoyl-[acp] <=> Hexanoyl-[acp]. Hexanoyl-[acp] + NAD+ <=> trans-Hex-2-enoyl-[acp] + NADH + H+ (R04955, EC 1.3.1.9). Catalysed by enoyl-[acyl-carrier protein] reductase I: TM49_10830, TM49_20640. Alternatively: Hexanoyl-[acp] + NADP+ <=> trans-Hex-2-enoyl-[acp] + NADPH + H+ (R04956, EC 1.3.1.10). Catalysed by enoyl-[acyl-carrier protein] reductase I: TM49_10830, TM49_20640.
9) Hexanoyl-[acp] + Malonyl-[acyl-carrier protein] => 3-Oxooctanoyl-[acp]. Hexanoyl-[acp] + Malonyl-[acyl-carrier protein] <=> 3-Oxooctanoyl-[acp] + CO2 + Acyl-carrier protein (R04957, EC 2.3.1.179, 2.3.1.41). Catalysed by 3-oxoacyl-[acyl-carrier-protein] synthase I: TM49_20635; 3-oxoacyl-[acyl-carrier-protein] synthase II: TM49_14650, TM49_17165, TM49_17170.
10) 3-Oxooctanoyl-[acp] <=> (3R)-3-Hydroxyoctanoyl-[acyl-carrier protein]. (3R)-3-Hydroxyoctanoyl-[acyl-carrier protein] + NADP+ <=> 3-Oxooctanoyl-[acp] + NADPH + H+ (R04536, EC 1.1.1.100). Catalysed by 3-oxoacyl-[acyl-carrier protein] reductase: TM49_02705, TM49_04110, TM49_09380, TM49_11565, TM49_12060, TM49_12385, TM49_13115, TM49_14390, TM49_14640, TM49_16765, TM49_21920, TM49_21940.
11) (3R)-3-Hydroxyoctanoyl-[acyl-carrier protein] <=> trans-Oct-2-enoyl-[acp]. (3R)-3-Hydroxyoctanoyl-[acyl-carrier protein] <=> trans-Oct-2-enoyl-[acp] + H2O (R04537, EC 4.2.1.59). Catalysed by 3-hydroxyacyl-[acyl-carrier protein] dehydratase / trans-2-decenoyl-[acyl-carrier protein] isomerase: TM49_20630; 3-hydroxyacyl-[acyl-carrier-protein] dehydratase: TM49_14960, TM49_17175.
12) trans-Oct-2-enoyl-[acp] <=> Octanoyl-[acp]. Octanoyl-[acp] + NAD+ <=> trans-Oct-2-enoyl-[acp] + NADH + H+ (R04958, EC 1.3.1.9). Catalysed by enoyl-[acyl-carrier protein] reductase I: TM49_10830, TM49_20640. Alternatively: Octanoyl-[acp] + NADP+ <=> trans-Oct-2-enoyl-[acp] + NADPH + H+ (R04959, EC 1.3.1.10). Catalysed by enoyl-[acyl-carrier protein] reductase I: TM49_10830, TM49_20640.
13) Octanoyl-[acp] + Malonyl-[acyl-carrier protein] => 3-Oxodecanoyl-[acp]. Octanoyl-[acp] + Malonyl-[acyl-carrier protein] <=> 3-Oxodecanoyl-[acp] + CO2 + Acyl-carrier protein (R04960, EC 2.3.1.179, 2.3.1.41). Catalysed by 3-oxoacyl-[acyl-carrier-protein] synthase I: TM49_20635; 3-oxoacyl-[acyl-carrier-protein] synthase II: TM49_14650, TM49_17165, TM49_17170.
14) 3-Oxodecanoyl-[acp] <=> (3R)-3-Hydroxydecanoyl-[acyl-carrier protein]. (3R)-3-Hydroxydecanoyl-[acyl-carrier protein] + NADP+ <=> 3-Oxodecanoyl-[acp] + NADPH (R04534, EC 1.1.1.100). Catalysed by 3-oxoacyl-[acyl-carrier protein] reductase: TM49_02705, TM49_04110, TM49_09380, TM49_11565, TM49_12060, TM49_12385, TM49_13115, TM49_14390, TM49_14640, TM49_16765, TM49_21920, TM49_21940.
15) (3R)-3-Hydroxydecanoyl-[acyl-carrier protein] <=> trans-Dec-2-enoyl-[acp]. (3R)-3-Hydroxydecanoyl-[acyl-carrier protein] <=> trans-Dec-2-enoyl-[acp] + H2O (R04535, EC 4.2.1.59). Catalysed by 3-hydroxyacyl-[acyl-carrier protein] dehydratase / trans-2-decenoyl-[acyl-carrier protein] isomerase: TM49_20630; 3-hydroxyacyl-[acyl-carrier-protein] dehydratase: TM49_14960, TM49_17175.
16) trans-Dec-2-enoyl-[acp] <=> Decanoyl-[acp]. Decanoyl-[acp] + NAD+ <=> trans-Dec-2-enoyl-[acp] + NADH + H+ (R04961, EC 1.3.1.9). Catalysed by enoyl-[acyl-carrier protein] reductase I: TM49_10830, TM49_20640. Alternatively: Decanoyl-[acp] + NADP+ <=> trans-Dec-2-enoyl-[acp] + NADPH + H+ (R04962, EC 1.3.1.10). Catalysed by enoyl-[acyl-carrier protein] reductase I: TM49_10830, TM49_20640.
17) Decanoyl-[acp] + Malonyl-[acyl-carrier protein] => 3-Oxododecanoyl-[acp]. Decanoyl-[acp] + Malonyl-[acyl-carrier protein] <=> 3-Oxododecanoyl-[acp] + CO2 + Acyl-carrier protein (R04963, EC 2.3.1.179, 2.3.1.41). Catalysed by 3-oxoacyl-[acyl-carrier-protein] synthase I: TM49_20635; 3-oxoacyl-[acyl-carrier-protein] synthase II: TM49_14650, TM49_17165, TM49_17170.
18) 3-Oxododecanoyl-[acp] <=> (3R)-3-Hydroxydodecanoyl-[acyl-carrier protein]. (3R)-3-Hydroxydodecanoyl-[acyl-carrier protein] + NADP+ <=> 3-Oxododecanoyl-[acp] + NADPH + H+ (R04964, EC 1.1.1.100). Catalysed by 3-oxoacyl-[acyl-carrier protein] reductase: TM49_02705, TM49_04110, TM49_09380, TM49_11565, TM49_12060, TM49_12385, TM49_13115, TM49_14390, TM49_14640, TM49_16765, TM49_21920, TM49_21940.
19) (3R)-3-Hydroxydodecanoyl-[acyl-carrier protein] <=> trans-Dodec-2-enoyl-[acp]. (3R)-3-Hydroxydodecanoyl-[acyl-carrier protein] <=> trans-Dodec-2-enoyl-[acp] + H2O (R04965, EC 4.2.1.59). Catalysed by 3-hydroxyacyl-[acyl-carrier protein] dehydratase / trans-2-decenoyl-[acyl-carrier protein] isomerase: TM49_20630; 3-hydroxyacyl-[acyl-carrier-protein] dehydratase: TM49_14960, TM49_17175.
20) trans-Dodec-2-enoyl-[acp] <=> Dodecanoyl-[acyl-carrier protein]. Dodecanoyl-[acyl-carrier protein] + NAD+ <=> trans-Dodec-2-enoyl-[acp] + NADH + H+ (R04724, EC 1.3.1.9). Catalysed by enoyl-[acyl-carrier protein] reductase I: TM49_10830, TM49_20640. Alternatively: Dodecanoyl-[acyl-carrier protein] + NADP+ <=> trans-Dodec-2-enoyl-[acp] + NADPH + H+ (R04725, EC 1.3.1.10). Catalysed by enoyl-[acyl-carrier protein] reductase I: TM49_10830, TM49_20640.
21) Dodecanoyl-[acyl-carrier protein] + Malonyl-[acyl-carrier protein] => 3-Oxotetradecanoyl-[acp]. Dodecanoyl-[acyl-carrier protein] + Malonyl-[acyl-carrier protein] <=> 3-Oxotetradecanoyl-[acp] + CO2 + Acyl-carrier protein (R04726, EC 2.3.1.179, 2.3.1.41). Catalysed by 3-oxoacyl-[acyl-carrier-protein] synthase I: TM49_20635; 3-oxoacyl-[acyl-carrier-protein] synthase II: TM49_14650, TM49_17165, TM49_17170.
22) 3-Oxotetradecanoyl-[acp] <=> (3R)-3-Hydroxytetradecanoyl-[acyl-carrier protein]. (3R)-3-Hydroxytetradecanoyl-[acyl-carrier protein] + NADP+ <=> 3-Oxotetradecanoyl-[acp] + NADPH + H+ (R04566, EC 1.1.1.100). Catalysed by 3-oxoacyl-[acyl-carrier protein] reductase: TM49_02705, TM49_04110, TM49_09380, TM49_11565, TM49_12060, TM49_12385, TM49_13115, TM49_14390, TM49_14640, TM49_16765, TM49_21920, TM49_21940.
23) (3R)-3-Hydroxytetradecanoyl-[acyl-carrier protein] <=> trans-Tetradec-2-enoyl-[acp]. (3R)-3-Hydroxytetradecanoyl-[acyl-carrier protein] <=> trans-Tetradec-2-enoyl-[acp] + H2O (R04568, EC 4.2.1.59). Catalysed by 3-hydroxyacyl-[acyl-carrier protein] dehydratase / trans-2-decenoyl-[acyl-carrier protein] isomerase: TM49_20630; 3-hydroxyacyl-[acyl-carrier-protein] dehydratase: TM49_14960, TM49_17175.
24) trans-Tetradec-2-enoyl-[acp] <=> Tetradecanoyl-[acp]. Tetradecanoyl-[acp] + NAD+ <=> trans-Tetradec-2-enoyl-[acp] + NADH + H+ (R04966, EC 1.3.1.9). Catalysed by enoyl-[acyl-carrier protein] reductase I: TM49_10830, TM49_20640. Alternatively: Tetradecanoyl-[acp] + NADP+ <=> trans-Tetradec-2-enoyl-[acp] + NADPH + H+ (R04967, EC 1.3.1.10). Catalysed by enoyl-[acyl-carrier protein] reductase I: TM49_10830, TM49_20640.
25) Tetradecanoyl-[acp] + Malonyl-[acyl-carrier protein] => 3-Oxohexadecanoyl-[acp]. Tetradecanoyl-[acp] + Malonyl-[acyl-carrier protein] <=> 3-Oxohexadecanoyl-[acp] + CO2 + Acyl-carrier protein (R04968, EC 2.3.1.179, 2.3.1.41). Catalysed by 3-oxoacyl-[acyl-carrier-protein] synthase I: TM49_20635; 3-oxoacyl-[acyl-carrier-protein] synthase II: TM49_14650, TM49_17165, TM49_17170.
26) 3-Oxohexadecanoyl-[acp] <=> (3R)-3-Hydroxypalmitoyl-[acyl-carrier protein]. (3R)-3-Hydroxypalmitoyl-[acyl-carrier protein] + NADP+ <=> 3-Oxohexadecanoyl-[acp] + NADPH + H+ (R04543, EC 1.1.1.100). Catalysed by 3-oxoacyl-[acyl-carrier protein] reductase: TM49_02705, TM49_04110, TM49_09380, TM49_11565, TM49_12060, TM49_12385, TM49_13115, TM49_14390, TM49_14640, TM49_16765, TM49_21920, TM49_21940.
27) (3R)-3-Hydroxypalmitoyl-[acyl-carrier protein] <=> trans-Hexadec-2-enoyl-[acp]. (3R)-3-Hydroxypalmitoyl-[acyl-carrier protein] <=> trans-Hexadec-2-enoyl-[acp] + H2O (R04544, EC 4.2.1.59). Catalysed by 3-hydroxyacyl-[acyl-carrier protein] dehydratase / trans-2-decenoyl-[acyl-carrier protein] isomerase: TM49_20630; 3-hydroxyacyl-[acyl-carrier-protein] dehydratase: TM49_14960, TM49_17175.
28) trans-Hexadec-2-enoyl-[acp] <=> Hexadecanoyl-[acp]. Hexadecanoyl-[acp] + NAD+ <=> trans-Hexadec-2-enoyl-[acp] + NADH + H+ (R04969, EC 1.3.1.9). Catalysed by enoyl-[acyl-carrier protein] reductase I: TM49_10830, TM49_20640. Alternatively: Hexadecanoyl-[acp] + NADP+ <=> trans-Hexadec-2-enoyl-[acp] + NADPH + H+ (R04970, EC 1.3.1.10). Catalysed by enoyl-[acyl-carrier protein] reductase I: TM49_10830, TM49_20640.

## Reaction sequence 2 (genes listed for only part of it)
1) Acetyl-CoA <=> Malonyl-CoA. ATP + Acetyl-CoA + HCO3- <=> ADP + Orthophosphate + Malonyl-CoA (R00742, EC 6.4.1.2). Catalysed by acetyl-CoA carboxylase, biotin carboxylase subunit: TM49_02780, TM49_12985; acetyl-CoA carboxylase carboxyl transferase subunit alpha: TM49_11905; acetyl-CoA carboxylase biotin carboxyl carrier protein: TM49_02785, TM49_12990.
2) Malonyl-CoA => Malonyl-[acyl-carrier protein]. Malonyl-CoA + Acyl-carrier protein <=> CoA + Malonyl-[acyl-carrier protein] (R01626, EC 2.3.1.39). Catalysed by [acyl-carrier-protein] S-malonyltransferase: TM49_14635.
3) From the substrate of step 1: Acetyl-CoA => Acetyl-[acyl-carrier protein]. Reaction R01624. No gene is listed for this step.
4) Acetyl-[acyl-carrier protein] + Malonyl-[acyl-carrier protein] => Acetoacetyl-[acp]. Reaction R04355 (TM49_20635, TM49_14650, TM49_17165, TM49_17170), as in step 1 of reaction sequence 1.
Alternative to steps 3-4: Acetyl-CoA + Malonyl-[acyl-carrier protein] => Acetoacetyl-[acp]. Acetyl-CoA + Malonyl-[acyl-carrier protein] <=> Acetoacetyl-[acp] + CoA + CO2 (R10707, EC 2.3.1.180). Catalysed by 3-oxoacyl-[acyl-carrier-protein] synthase III: TM49_21535.

## Further reactions
Hexadecanoic acid => Palmitoyl-CoA. ATP + Hexadecanoic acid + CoA <=> AMP + Palmitoyl-CoA + Diphosphate (R01280, EC 6.2.1.3). Catalysed by long-chain-fatty-acid---CoA ligase: TM49_17875.
Acyl-[acyl-carrier protein] + Malonyl-[acyl-carrier protein] => 3-Oxoacyl-[acyl-carrier protein]. Acyl-[acyl-carrier protein] + Malonyl-[acyl-carrier protein] <=> 3-Oxoacyl-[acyl-carrier protein] + CO2 + Acyl-carrier protein (R02768, EC 2.3.1.179, 2.3.1.41). Catalysed by 3-oxoacyl-[acyl-carrier-protein] synthase I: TM49_20635; 3-oxoacyl-[acyl-carrier-protein] synthase II: TM49_14650, TM49_17165, TM49_17170.
3-Oxoacyl-[acyl-carrier protein] <=> (3R)-3-Hydroxyacyl-[acyl-carrier protein]. (3R)-3-Hydroxyacyl-[acyl-carrier protein] + NADP+ <=> 3-Oxoacyl-[acyl-carrier protein] + NADPH + H+ (R02767, EC 1.1.1.100). Catalysed by 3-oxoacyl-[acyl-carrier protein] reductase: TM49_02705, TM49_04110, TM49_09380, TM49_11565, TM49_12060, TM49_12385, TM49_13115, TM49_14390, TM49_14640, TM49_16765, TM49_21920, TM49_21940.
(3R)-3-Hydroxyacyl-[acyl-carrier protein] <=> trans-2,3-Dehydroacyl-[acyl-carrier protein]. (3R)-3-Hydroxyacyl-[acyl-carrier protein] <=> trans-2,3-Dehydroacyl-[acyl-carrier protein] + H2O (R10208, EC 4.2.1.59). Catalysed by 3-hydroxyacyl-[acyl-carrier protein] dehydratase / trans-2-decenoyl-[acyl-carrier protein] isomerase: TM49_20630; 3-hydroxyacyl-[acyl-carrier-protein] dehydratase: TM49_14960, TM49_17175.
trans-2,3-Dehydroacyl-[acyl-carrier protein] <=> Acyl-[acyl-carrier protein]. Acyl-[acyl-carrier protein] + NAD+ <=> trans-2,3-Dehydroacyl-[acyl-carrier protein] + NADH + H+ (R01403, EC 1.3.1.9). Catalysed by enoyl-[acyl-carrier protein] reductase I: TM49_10830, TM49_20640.
trans-2,3-Dehydroacyl-[acyl-carrier protein] <=> Acyl-[acyl-carrier protein]. Acyl-[acyl-carrier protein] + NADP+ <=> trans-2,3-Dehydroacyl-[acyl-carrier protein] + NADPH + H+ (R01404, EC 1.3.1.10). Catalysed by enoyl-[acyl-carrier protein] reductase I: TM49_10830, TM49_20640.
Hexadecanoyl-[acp] + Malonyl-[acyl-carrier protein] => 3-Oxostearoyl-[acp]. Hexadecanoyl-[acp] + Malonyl-[acyl-carrier protein] <=> 3-Oxostearoyl-[acp] + Acyl-carrier protein + CO2 (R07762, EC 2.3.1.179, 2.3.1.41). Catalysed by 3-oxoacyl-[acyl-carrier-protein] synthase I: TM49_20635; 3-oxoacyl-[acyl-carrier-protein] synthase II: TM49_14650, TM49_17165, TM49_17170.
3-Oxostearoyl-[acp] <=> (3R)-3-Hydroxyoctadecanoyl-[acyl-carrier protein]. 3-Oxostearoyl-[acp] + NADPH + H+ <=> (3R)-3-Hydroxyoctadecanoyl-[acyl-carrier protein] + NADP+ (R07763, EC 1.1.1.100). Catalysed by 3-oxoacyl-[acyl-carrier protein] reductase: TM49_02705, TM49_04110, TM49_09380, TM49_11565, TM49_12060, TM49_12385, TM49_13115, TM49_14390, TM49_14640, TM49_16765, TM49_21920, TM49_21940.
(3R)-3-Hydroxyoctadecanoyl-[acyl-carrier protein] <=> (2E)-Octadecenoyl-[acp]. (3R)-3-Hydroxyoctadecanoyl-[acyl-carrier protein] <=> (2E)-Octadecenoyl-[acp] + H2O (R07764, EC 2.3.1.-, 4.2.1.-). Catalysed by 3-hydroxyacyl-[acyl-carrier-protein] dehydratase: TM49_14960, TM49_17175.
(2E)-Octadecenoyl-[acp] <=> Octadecanoyl-[acyl-carrier protein]. (2E)-Octadecenoyl-[acp] + NADH + H+ <=> Octadecanoyl-[acyl-carrier protein] + NAD+ (R07765, EC 1.3.1.9). Catalysed by enoyl-[acyl-carrier protein] reductase I: TM49_10830, TM49_20640.
trans-Dec-2-enoyl-[acp] <=> cis-Dec-3-enoyl-[acp] (R07639, EC 5.3.3.14). Catalysed by 3-hydroxyacyl-[acyl-carrier protein] dehydratase / trans-2-decenoyl-[acyl-carrier protein] isomerase: TM49_20630.
Long-chain fatty acid => Long-chain acyl-CoA. ATP + Long-chain fatty acid + CoA <=> AMP + Diphosphate + Long-chain acyl-CoA (R00390, EC 6.2.1.3). Catalysed by long-chain-fatty-acid---CoA ligase: TM49_17875.

## Other genes on the map
TM49_14645: acyl carrier protein [K02078]

The pathway described above: Fatty acid biosynthesis - Martelella endophytica
KEGG pathway mey00061
Class: Metabolism > Lipid metabolism

## Modules complete in this genome
beta-Oxidation, acyl-CoA synthesis (M00086)
Fatty acid biosynthesis, elongation (M00083)
